proanthocyanidins biosynthesis from flavanols

Organism: Solanum lycopersicum
Source: TomatoCyc table of 20230103 (computationally predicted pathway/genome database)

Steps:
1. a (2R,3S,4S)-leucoanthocyanidin + 2-oxoglutarate + dioxygen => a (4S)- 2,3-dehydroflavan-3,4-diol + succinate + CO2 + H2O (EC 1.14.20.4; RXN-18348)
   enzyme: anthocyanidin synthase, encoded by Solyc08g078330.4, Solyc08g080040.4, Solyc10g076660.2, Solyc10g085190.2
2. a (4S)- 2,3-dehydroflavan-3,4-diol + H+ => an anthocyanidin with a 3-hydroxy group + H2O (RXN-18349; spontaneous)
3. an anthocyanidin with a 3-hydroxy group + 2 NAD(P)H + H+ => a (2R,3R)-flavan-3-ol + 2 NAD(P)+ (EC 1.3.1.77; RXN-10693)
   enzyme: anthocyanidin reductase, encoded by Solyc04g015590.4, Solyc10g009540.1, Solyc10g150105.1
4. a (2R,3R)-flavan-3-ol + UDP-α-D-glucose => a (2R,3R)-flavan-3-ol-3'-O-glucoside + UDP + H+ (EC 2.4.1; RXN-17698)
   no enzyme is linked to this step in the database
5. a (2R,3S,4S)-leucoanthocyanidin + NADPH + H+ => a (2R,3S)-flavan-3-ol + NADP+ + H2O (EC 1.17.1.3; RXN-10692)
   enzyme: leucoanthocyanidin reductase, encoded by Solyc05g009860.3, Solyc05g009865.1
6. a (2R,3S)-flavan-3-ol + UDP-α-D-glucose => a (2R,3S)-flavan-3-ol-3'-O-glucoside + UDP + H+ (EC 2.4.1; RXN-17699)
   no enzyme is linked to this step in the database
7. a (2R,3R)-flavan-3-ol-3'-O-glucoside + a (2R,3S)-flavan-3-ol-3'-O-glucoside + dioxygen => a proanthocyanidin + 2 H2O + 2 β-D-glucopyranose (RXN-10691)
   no enzyme is linked to this step in the database
   follows step 4

Genes (9): Solyc08g078330, Solyc08g080040, Solyc10g076660, Solyc10g085190, Solyc04g015590, Solyc10g009540, Solyc10g150105, Solyc05g009860, Solyc05g009865

Identifier: PWY-641
Pathway class: Proanthocyanidin Biosynthesis
Linked pathways: an anthocyanidin -> anthocyanin biosynthesis; (2R,3S,4S)-leucocyanidin -> leucopelargonidin and leucocyanidin biosynthesis; (2R,3S,4S)-leucopelargonidin -> leucopelargonidin and leucocyanidin biosynthesis
Evidence in the reference record: experimental
References: PMID 12376625, 12368498, 11549766, 11283341

Summary (from the reference record of this pathway):
Proanthocyanin biosynthesis occurs in Arabidopsis mainly in the seed coat. Proanthocyanidin is a condensed tannin, or polymeric flavonol.
